NAD metabolism in Alkaliphilus transvaalensis ATCC 700919
Subsystem of AGORA2 Alkaliphilus transvaalensis ATCC 700919, a genome-scale metabolic model of Alkaliphilus transvaalensis ATCC 700919, version 2.01. It holds 15 reactions and 13 genes.

1. L-aspartate oxidase, EC 1.4.3.16
   L-aspartate + H2O + O2 → Hydrogen peroxide + Ammonium + Oxaloacetate  (cytosol)
   Genes: T335_RS20810

2. L-aspartate oxidase, EC 1.4.3.16
   L-aspartate + Fumarate → H+ + Iminoaspartate + Succinate  (cytosol)

3. quinolinate synthase, EC 4.1.99.-
   Dihydroxyacetone phosphate + Iminoaspartate → 2 H2O + phosphate + quinolinate(2-)  (cytosol)
   Genes: T335_RS0113795

4. Nicotinate-Nucleotide Diphosphorylase (Carboxylating), EC 2.4.2.19
   2 H+ + 5-Phospho-alpha-D-ribose 1-diphosphate + quinolinate(2-) → CO2 + Nicotinate D-ribonucleotide + Diphosphate  (cytosol)
   Genes: T335_RS0113805

5. Nicotinate-Nucleotide Adenylyltransferase, EC 2.7.7.1, 2.7.7.18
   ATP + H+ + Nicotinate D-ribonucleotide → Deamino-NAD+ + Diphosphate  (cytosol)
   Genes: T335_RS0100030

6. NAD synthase (nh3), EC 6.3.1.5, 6.3.5.1
   ATP + Deamino-NAD+ + Ammonium → AMP + H+ + NAD+ + Diphosphate  (cytosol)
   Genes: T335_RS0113180

7. Nicotinate-nucleotide dimethylbenzimidazole phosphoribosyltransferase, EC 2.4.2.21
   5,6-Dimethylbenzimidazole + Nicotinate D-ribonucleotide → N1-(5-Phospho-alpha-D-ribosyl)-5,6-dimethylbenzimidazole + H+ + Nicotinate  (cytosol)
   Genes: T335_RS0119220

8. NAPRTase, EC 2.4.2.11
   H+ + Nicotinate + 5-Phospho-alpha-D-ribose 1-diphosphate → Nicotinate D-ribonucleotide + Diphosphate  (cytosol)
   Genes: T335_RS0109050

9. Nicotinate D-Ribonucleotide Phosphohydrolase, EC 3.1.3.-, 3.1.3.5
   H2O + Nicotinate D-ribonucleotide → Nicotinate D-ribonucleoside + phosphate  (cytosol)
   Genes: T335_RS21635 or T335_RS0104815

10. nucleotide phosphatase, EC 2.4.2.1
   H+ + Nicotinate + alpha-D-Ribose 1-phosphate ⇌ Nicotinate D-ribonucleoside + phosphate  (cytosol)
   Genes: T335_RS0115570 or T335_RS0107650

11. L-aspartate oxidase, EC 1.4.3.16
   L-aspartate + O2 → Hydrogen peroxide + H+ + Iminoaspartate  (cytosol)
   Genes: T335_RS20810

12. NAD Kinase, EC 2.7.1.23
   ATP + NAD+ → ADP + H+ + NADP+  (cytosol)
   Genes: T335_RS0102510

13. NAD kinase (dTTP), EC 2.7.1.23
   dTTP + NAD+ → dTDP + H+ + NADP+  (cytosol)
   Genes: T335_RS0102510

14. Purine-Nucleoside Phosphorylase, EC 2.4.2.-, 2.4.2.1
   phosphate + N-Ribosylnicotinamide ⇌ H+ + Nicotinamide + alpha-D-Ribose 1-phosphate  (cytosol)
   Genes: T335_RS0115570 or T335_RS0107650

15. nicotinamidase, EC 3.5.1.19
   H2O + Nicotinamide → Nicotinate + Ammonium  (cytosol)
   Genes: T335_RS0102910